Redox homeostasis > thiol-based redox regulation > thioredoxin reductase activities > NADPH-dependent thioredoxin reductase
Aquilegia oxysepala, MapMan bin assignment (PLAZA 5.0)

Identifier: 10.4.1.1
Parent bin: Redox homeostasis > thiol-based redox regulation > thioredoxin reductase activities

Genes assigned to this bin (2):
- Aqoxy6G03023
- Aqoxy2G00225
